AGORA2 Propionibacterium jensenii DSM 20535: Citric acid cycle
Organism: Propionibacterium jensenii DSM 20535
20 reactions and 19 genes.
Reactions are grouped by the subsystem they have in other AGORA2 strains.

1. aconitase (half-reaction A, Citrate hydro-lyase), EC 4.2.1.3
   Citrate <=> cis-Aconitate + H2O  (cytoplasm)
   Genes: g.207245.CDS.1799 and unknown gene
   MetaNetX MNXR443

2. aconitase (half-reaction B, Isocitrate hydro-lyase), EC 4.2.1.3
   cis-Aconitate + H2O <=> Isocitrate  (cytoplasm)
   Genes: unknown gene and g.207245.CDS.1799
   MetaNetX MNXR30609

3. Citrate Lyase, EC 4.1.3.6
   Citrate => Acetate + Oxaloacetate  (cytoplasm)
   Genes: g.207245.CDS.600
   Rhea 10763; KEGG R00362; MetaNetX MNXR96731

4. Malate Dehydrogenase, EC 1.1.1.299, 1.1.1.37
   L-malate + NAD+ <=> H+ + NADH + Oxaloacetate  (cytoplasm)
   Genes: g.207245.CDS.1199 or g.207245.CDS.1199
   Rhea 21435; KEGG R00342; MetaNetX MNXR101439

5. ITP oxaloacetate carboxy lyase adding ITP phosphoenolpyruvate forming, irreversible
   ITP(3-) + Oxaloacetate => CO2 + IDP(3-) + Phosphoenolpyruvate  (cytoplasm)
   Genes: g.207245.CDS.591

6. phosphoenolpyruvate carboxykinase, EC 4.1.1.49
   ATP + Oxaloacetate <=> ADP + CO2 + Phosphoenolpyruvate  (cytoplasm)
   MetaNetX MNXR4383

7. Oxaloacetate synthase, reversible, EC 2.3.3.1, 2.3.3.3, 4.1.3.7
   Citrate + CoA + H+ <=> Acetyl-CoA + H2O + Oxaloacetate  (cytoplasm)
   Genes: g.207245.CDS.2151 or g.207245.CDS.1332 or g.207245.CDS.1676
   MetaNetX MNXR1298

8. succinate dehyrdogenase, EC 1.3.99.1
   FADH2 + Ubiquinone-8 <=> FAD + Ubiquinol-8  (cytoplasm)
   Genes: (g.207245.CDS.2130 or g.207245.CDS.593) and (g.207245.CDS.2421 or g.207245.CDS.461)
   MetaNetX MNXR84240

9. 3-Carboxy-1-hydroxypropyl-ThPP:lipoamide, EC 1.2.4.2
   3-Carboxy-1-hydroxypropyl-ThPP + lipoamide <=> S-Succinyldihydrolipoamide + Thiamine diphosphate  (cytoplasm)
   Genes: g.207245.CDS.1854
   MetaNetX MNXR79613

10. 2-oxoglutarate dehydrogenase, EC 1.2.4.2
   2-Oxoglutarate + H+ + Thiamine diphosphate => 3-Carboxy-1-hydroxypropyl-ThPP + CO2  (cytoplasm)
   Genes: g.207245.CDS.1854
   MetaNetX MNXR70375

11. fumarate reductase, EC 1.3.99.1
   Fumarate + Menaquinol 8 => Menaquinone 8 + Succinate  (cytoplasm)
   Genes: g.207245.CDS.2130 or g.207245.CDS.593 or ((g.207245.CDS.461 or g.207245.CDS.2421) and (g.207245.CDS.593 or g.207245.CDS.2130))
   MetaNetX MNXR26704

12. succinate dehydrogenase, EC 1.3.5.2
   FAD + Succinate <=> FADH2 + Fumarate  (cytoplasm)
   Genes: unknown gene and (g.207245.CDS.2421 or g.207245.CDS.461) and (g.207245.CDS.593 or g.207245.CDS.2130)
   MetaNetX MNXR82874

13. fumarate reductase, EC 1.3.99.1
   2-Demethylmenaquinol 8 + Fumarate => 2-Demethylmenaquinone 8 + Succinate  (cytoplasm)
   Genes: g.207245.CDS.593 or g.207245.CDS.2130 or ((g.207245.CDS.461 or g.207245.CDS.2421) and (g.207245.CDS.2130 or g.207245.CDS.593))
   MetaNetX MNXR69006

14. succinate dehydrogenase (irreversible), EC 1.3.5.2
   Ubiquinone-8 + Succinate => Fumarate + Ubiquinol-8  (cytoplasm)
   Genes: g.207245.CDS.2130 or g.207245.CDS.593 or ((g.207245.CDS.2421 or g.207245.CDS.461) and (g.207245.CDS.2130 or g.207245.CDS.593))
   MetaNetX MNXR69008

15. fumarate reductase, EC 1.3.99.1
   Fumarate + Ubiquinol-8 => Ubiquinone-8 + Succinate  (cytoplasm)

16. succinyl-CoA synthetase (ADP-forming), EC 6.2.1.5
   ATP + CoA + Succinate <=> ADP + phosphate + Succinyl-CoA  (cytoplasm)
   Genes: g.207245.CDS.1635 and g.207245.CDS.1499
   MetaNetX MNXR4958

17. 2-oxoglutarate synthase (rev), EC 1.2.7.3
   CO2 + Reduced ferredoxin + Succinyl-CoA <=> 2-Oxoglutarate + CoA + Oxidized ferredoxin + H+  (cytoplasm)
   Genes: g.207245.CDS.841 or g.207245.CDS.665
   MetaNetX MNXR84838

18. succinyl-CoA:enzyme N6-(dihydrolipoyl)lysine S-succinyltransferase, irreversible
   dihydrolipoamide + Succinyl-CoA => S-Succinyldihydrolipoamide + CoA  (cytoplasm)
   Genes: g.207245.CDS.1854

19. Fumarase, EC 4.2.1.2
   Fumarate + H2O <=> L-malate  (cytoplasm)
   Genes: g.207245.CDS.976
   Rhea 12463; KEGG R01082; MetaNetX MNXR99705

20. malic enzyme (NAD), EC 1.1.1.38
   L-malate + NAD+ => CO2 + NADH + Pyruvate  (cytoplasm)
   Genes: g.207245.CDS.296 or g.207245.CDS.1443
   MetaNetX MNXR3470